Porphyrin metabolism - Atta colombica
KEGG pathway acoc00860
Organism: Atta colombica (Eukaryotes > Animals > Insects > Hymenoptera)
The steps and any description are KEGG's general ones. This genome's genes are matched to them by orthology.
Only part of this genome's gene assignments is listed here.
Class: Metabolism > Metabolism of cofactors and vitamins

Heme biosynthesis, animals and fungi, glycine => heme (module M00868, complete in this genome):
(1) Glycine => 5-Aminolevulinate. Succinyl-CoA + Glycine <=> 5-Aminolevulinate + CoA + CO2 (R00830, EC 2.3.1.37). Catalysed by 5-aminolevulinate synthase: Alas (108690188).
(2) 5-Aminolevulinate => Porphobilinogen. 2 5-Aminolevulinate <=> Porphobilinogen + 2 H2O (R00036, EC 4.2.1.24). Catalysed by porphobilinogen synthase: Pbgs (108692971).
(3) Porphobilinogen => Hydroxymethylbilane. 4 Porphobilinogen + H2O <=> Hydroxymethylbilane + 4 Ammonia (R00084, EC 2.5.1.61). Catalysed by hydroxymethylbilane synthase: l(3)02640 (108688634).
(4) Hydroxymethylbilane => Uroporphyrinogen III. Hydroxymethylbilane <=> Uroporphyrinogen III + H2O (R03165, EC 4.2.1.75). Catalysed by uroporphyrinogen-III synthase: Uros1 (108692272).
(5) Uroporphyrinogen III => Coproporphyrinogen III. Uroporphyrinogen III <=> Coproporphyrinogen III + 4 CO2 (R03197, EC 4.1.1.37). Catalysed by uroporphyrinogen decarboxylase: Urod (108694643).
(6) Coproporphyrinogen III => Protoporphyrinogen IX. Coproporphyrinogen III + Oxygen <=> Protoporphyrinogen IX + 2 CO2 + 2 H2O (R03220, EC 1.3.3.3). Catalysed by coproporphyrinogen III oxidase: Coprox (108689957).
(7) Protoporphyrinogen IX => Protoporphyrin. Protoporphyrinogen IX + 3 Oxygen <=> Protoporphyrin + 3 Hydrogen peroxide (R03222, EC 1.3.3.4). Catalysed by protoporphyrinogen/coproporphyrinogen III oxidase: Ppox (108687643).
(8) Protoporphyrin => Heme. Protoporphyrin + Fe2+ <=> Heme + 2 H+ (R00310, EC 4.98.1.1). Catalysed by protoporphyrin/coproporphyrin ferrochelatase: FeCH (108694794).

Heme biosynthesis, bacteria, glutamyl-tRNA => coproporphyrin III => heme (module M00926, partly present):
(1) L-Glutamyl-tRNA(Glu) => (S)-4-Amino-5-oxopentanoate. Reaction R04109.
(2) (S)-4-Amino-5-oxopentanoate => 5-Aminolevulinate. Reaction R02272.
(3) 5-Aminolevulinate => Porphobilinogen. Reaction R00036 (Pbgs), as in step 2 of module M00868.
(4) Porphobilinogen => Hydroxymethylbilane. Reaction R00084 (l(3)02640), as in step 3 of module M00868.
(5) Hydroxymethylbilane => Uroporphyrinogen III. Reaction R03165 (Uros1), as in step 4 of module M00868.
(6) Uroporphyrinogen III => Coproporphyrinogen III. Reaction R03197 (Urod), as in step 5 of module M00868.
(7) Coproporphyrinogen III => Coproporphyrin III. Coproporphyrinogen III + 3 Oxygen <=> Coproporphyrin III + 3 Hydrogen peroxide (R04178, EC 1.3.3.15). Catalysed by protoporphyrinogen/coproporphyrinogen III oxidase: Ppox.
(8) Coproporphyrin III => Fe-coproporphyrin III. Fe-coproporphyrin III + 2 H+ <=> Coproporphyrin III + Fe2+ (R11329, EC 4.99.1.9). Catalysed by protoporphyrin/coproporphyrin ferrochelatase: FeCH.
(9) Fe-coproporphyrin III => Heme. Reaction R11522.

Further reactions:
L-Glutamate => L-Glutamyl-tRNA(Glu). tRNA(Glu) + L-Glutamate + ATP <=> L-Glutamyl-tRNA(Glu) + Diphosphate + AMP (R05578, EC 6.1.1.17). Catalysed by glutamyl-tRNA synthetase: GluRS-m (108691523).
Cob(II)yrinate a,c diamide => Adenosyl cobyrinate a,c diamide. 2 ATP + 2 Cob(II)yrinate a,c diamide + [Reduced NADPH---hemoprotein reductase] <=> 2 Triphosphate + 2 Adenosyl cobyrinate a,c diamide + [Oxidized NADPH---hemoprotein reductase] (R12184, EC 2.5.1.17). Catalysed by cob(I)alamin adenosyltransferase: 108685403.
Cob(I)yrinate a,c diamide => Adenosyl cobyrinate a,c diamide. Cob(I)yrinate a,c diamide + ATP <=> Adenosyl cobyrinate a,c diamide + Triphosphate (R05220, EC 2.5.1.17). Catalysed by cob(I)alamin adenosyltransferase: 108685403.
Uroporphyrinogen I => Coproporphyrinogen I. Uroporphyrinogen I <=> Coproporphyrinogen I + 4 CO2 (R04972, EC 4.1.1.37). Catalysed by uroporphyrinogen decarboxylase: Urod.
Heme <=> Biliverdin + Fe2+. Heme + 3 [Reduced NADPH---hemoprotein reductase] + 3 Oxygen <=> Biliverdin + CO + Fe2+ + 3 [Oxidized NADPH---hemoprotein reductase] + 3 H2O (R00311, EC 1.14.14.18). Catalysed by heme oxygenase 2: Ho (108690076).
Fe2+ => Fe3+. Oxygen + 4 Fe2+ + 4 H+ <=> 4 Fe3+ + 2 H2O (R00078, EC 1.16.3.1). Catalysed by ferritin heavy chain: Fer3HCH (108688587), Fer1HCH (108691637); frataxin: fh (108687924).
Biliverdin => Bilirubin. Bilirubin + NAD+ <=> Biliverdin + NADH + H+ (R02391, EC 1.3.1.24). Catalysed by biliverdin reductase / flavin reductase: 108686543.
Bilirubin => Bilirubin beta-diglucuronide. 2 UDP-glucuronate + Bilirubin <=> 2 UDP + Bilirubin beta-diglucuronide (R02389, EC 2.4.1.17). Catalysed by glucuronosyltransferase: 108687359, 108687687, 108687904, 108690254, 108691379, 108692512.
Bilirubin beta-diglucuronide => D-Urobilinogen. Bilirubin beta-diglucuronide + 2 H2O + 3 Reduced acceptor <=> D-Urobilinogen + 2 D-Glucuronate + 3 Acceptor (R04979, EC 3.2.1.31). Catalysed by beta-glucuronidase: 108693071.
Biliverdin => Bilirubin. Bilirubin + NADP+ <=> Biliverdin + NADPH + H+ (R02393, EC 1.3.1.24). Catalysed by biliverdin reductase / flavin reductase: 108686543.
Heme => Cytochrome c. Cytochrome c <=> Apocytochrome c + Heme (R02480, EC 4.4.1.17). Catalysed by cytochrome c heme-lyase: Cchl (108688451).
Heme => Heme O. Heme + H2O + trans,trans-Farnesyl diphosphate <=> Heme O + Diphosphate (R07411, EC 2.5.1.141). Catalysed by heme o synthase: Cox10 (108692553).
Heme O => Heme A. Heme O + H2O + 2 Acceptor <=> Heme A + 2 Reduced acceptor (R07412, EC 1.17.99.9). Catalysed by heme a synthase: 108684275.
Cob(I)alamin => Cobamide coenzyme. ATP + Cob(I)alamin <=> Triphosphate + Cobamide coenzyme (R01492, EC 2.5.1.17). Catalysed by cob(I)alamin adenosyltransferase: 108685403.
Cobinamide => Adenosyl cobinamide. ATP + Cobinamide <=> Triphosphate + Adenosyl cobinamide (R07268, EC 2.5.1.17). Catalysed by cob(I)alamin adenosyltransferase: 108685403.

Modules complete in this genome:
Heme biosynthesis, animals and fungi, glycine => heme (M00868)
